A KEGG organism pathway
Organism: Bacteroides xylanisolvens (Prokaryotes > Bacteria > Bacteroidota > Bacteroides)
Genes are placed on KEGG's reference pathway by orthology. The organism may not use every step.

## Genes
BXY_18260: DNA-directed RNA polymerase subunit alpha [K03040; EC 2.7.7.6]
BXY_18590: DNA-directed RNA polymerase subunit beta [K03043; EC 2.7.7.6]
BXY_18580: DNA-directed RNA polymerase subunit beta' [K03046; EC 2.7.7.6]

The pathway described above: RNA polymerase - Bacteroides xylanisolvens
KEGG pathway bxy03020
Class: Genetic Information Processing > Transcription
